L-tryptophan biosynthesis in Methanocaldococcus villosus KIN24-T80

Class: Amino-acid biosynthesis. Proteins placed by automatic annotation (unreviewed entries).

Sub-pathway: L-tryptophan from chorismate
Step 1 of 5: anthranilate synthase (EC 4.1.3.27). Genes: trpE (J422_03513, N6V1R5)
  chorismate + L-glutamine = anthranilate + pyruvate + L-glutamate + H(+) [RHEA:21732]
Step 2 of 5: anthranilate phosphoribosyltransferase (EC 2.4.2.18). Genes: trpD (J422_06456, N6VRC2)
  N-(5-phospho-beta-D-ribosyl)anthranilate + diphosphate = 5-phospho-alpha-D-ribose 1-diphosphate + anthranilate [RHEA:11768]
Step 3 of 5: phosphoribosylanthranilate isomerase (EC 5.3.1.24). Genes: trpF (J422_06274, N6VRF1)
  N-(5-phospho-beta-D-ribosyl)anthranilate = 1-(2-carboxyphenylamino)-1-deoxy-D-ribulose 5-phosphate [RHEA:21540]
Step 4 of 5: indole-3-glycerol-phosphate synthase (EC 4.1.1.48). Genes: trpC (J422_04740, N6UUK2)
  1-(2-carboxyphenylamino)-1-deoxy-D-ribulose 5-phosphate + H(+) = (1S,2R)-1-C-(indol-3-yl)glycerol 3-phosphate + CO2 + H2O [RHEA:23476]
Step 5 of 5: tryptophan synthase (EC 4.2.1.20). Genes: trpB (J422_05394, N6VPR7)
  (1S,2R)-1-C-(indol-3-yl)glycerol 3-phosphate + L-serine = D-glyceraldehyde 3-phosphate + L-tryptophan + H2O [RHEA:10532]
